Coenzyme metabolism > tetrahydrofolate metabolism > pterin biosynthesis > GTP-cyclohydrolase (GCH1)
Punica granatum, MapMan bin assignment (PLAZA 5.0)

Identifier: 7.5.2.1
Parent bin: Coenzyme metabolism > tetrahydrofolate metabolism > pterin biosynthesis

Genes assigned to this bin (1):
- PGR083G2466
